# Biosynthesis of various plant secondary metabolites - Quercus lobata (valley oak)
KEGG pathway qlo00999
Organism: Quercus lobata (valley oak) (Eukaryotes > Plants > Eudicots > Beech family)
Projected from a reference pathway through KEGG orthologs, so not all of it need apply to this organism.
Only part of this genome's gene assignments is listed here.
Class: Metabolism > Biosynthesis of other secondary metabolites

Mugineic acid biosynthesis, methionine => 3-epihydroxymugineic acid (module M00953, partly present):
(1) L-Methionine => S-Adenosyl-L-methionine. Orthophosphate + Diphosphate + S-Adenosyl-L-methionine <=> ATP + L-Methionine + H2O (R00177, EC 2.5.1.6). Catalysed by S-adenosylmethionine synthetase: MAT3 (115952565), SAM-2 (115970907), 115973157, 115980034, MTO3 (115995314).
(2) S-Adenosyl-L-methionine => Nicotianamine. 3 S-Adenosyl-L-methionine <=> 3 5'-Methylthioadenosine + Nicotianamine (R00075, EC 2.5.1.43). Catalysed by nicotianamine synthase: 115980241, 115981763, 115981915, 115994087.
(3) Nicotianamine => 3''-Deamino-3''-oxonicotianamine. Reaction R07277.
(4) 3''-Deamino-3''-oxonicotianamine => 2'-Deoxymugineic acid. 2'-Deoxymugineic acid + NAD+ <=> 3''-Deamino-3''-oxonicotianamine + NADH + H+ (R07141, EC 1.1.1.285). Catalysed by 3''-deamino-3''-oxonicotianamine reductase: 115965375, 115982041, 115982142. Alternatively: 2'-Deoxymugineic acid + NADP+ <=> 3''-Deamino-3''-oxonicotianamine + NADPH + H+ (R07142, EC 1.1.1.285). Catalysed by 3''-deamino-3''-oxonicotianamine reductase: 115965375, 115982041, 115982142.
(5) 2'-Deoxymugineic acid => Mugineic acid. Reaction R07185.
(6) Mugineic acid => 3-Epihydroxymugineic acid. Reaction R07186.
(7) From the product of step 4: 2'-Deoxymugineic acid => 3-Epihydroxy-2'-deoxymugineic acid. Reaction R07187.
(8) 3-Epihydroxy-2'-deoxymugineic acid => 3-Epihydroxymugineic acid. Reaction R12826.

Further reactions:
  (S)-2,3-Epoxysqualene <=> beta-Amyrin (R06469, EC 5.4.99.39). Catalysed by beta-amyrin synthase: 115957665, 115988421, 115988911, 115989778, 115989779, 115989780, 115989781, 115989786, 115991553, 115992905, 115993033, 115993103.
  beta-Amyrin => Oleanolic acid. beta-Amyrin + 3 Oxygen + 3 [Reduced NADPH---hemoprotein reductase] <=> Oleanolic acid + 3 [Oxidized NADPH---hemoprotein reductase] + 4 H2O (R10924, EC 1.14.14.126). Catalysed by beta-amyrin 28-monooxygenase: 115957669, 115966342, 115967777, 115968991, 115969220, 115969558, 115978226, 115978829, 115981343, 115983980, 115986079, 115986080, 115986081, 115986083, 115986093, 115986095, 115986097, 115987079, 115987874, 115989783, 115989785, 115991594, 115991595, 115992651.
  (+)-Pinoresinol => Lariciresinol. Lariciresinol + NADP+ <=> (+)-Pinoresinol + NADPH + H+ (R10225, EC 1.23.1.1). Catalysed by pinoresinol/lariciresinol reductase: 115969769, 115969770, 115970900, 115971845, 115972164, 115972599.
  Lariciresinol => Secoisolariciresinol. Secoisolariciresinol + NADP+ <=> Lariciresinol + NADPH + H+ (R10226, EC 1.23.1.2). Catalysed by pinoresinol/lariciresinol reductase: 115969769, 115969770, 115970900, 115971845, 115972164, 115972599.
  (-)-Pinoresinol => (-)-Lariciresinol. (-)-Lariciresinol + NADP+ <=> (-)-Pinoresinol + NADPH + H+ (R10227, EC 1.23.1.3). Catalysed by pinoresinol/lariciresinol reductase: 115969769, 115969770, 115970900, 115971845, 115972164, 115972599.
  (-)-Lariciresinol => (+)-Secoisolariciresinol. (+)-Secoisolariciresinol + NADP+ <=> (-)-Lariciresinol + NADPH + H+ (R10228, EC 1.23.1.4). Catalysed by pinoresinol/lariciresinol reductase: 115969769, 115969770, 115970900, 115971845, 115972164, 115972599.
  cis-beta-D-Glucosyl-2-hydroxycinnamate => cis-2-Hydroxycinnamate. cis-beta-D-Glucosyl-2-hydroxycinnamate + H2O <=> cis-2-Hydroxycinnamate + D-Glucose (R04998, EC 3.2.1.21). Catalysed by beta-glucosidase: 115954307, BGLU41 (115955629), 115964226, 115965595, 115970117, 115975024, 115976296, 115976305, 115976324, 115976333, 115976350, 115976379, 115976398, 115976437, 115976470, 115976479, 115976481, 115976482, 115976488, 115976496, 115976507, 115976526, 115976574, 115976583, 115978889, 115978890, 115983432, 115983544, 115984316, 115984317, 115984392, 115984402, 115989487, 115989488, 115992084, 115992586, 115992587; beta-glucosidase: 115953649, 115981972, 115983871, 115984160, 115984429, 115985215, 115985226, 115986382; beta-glucosidase: 115954844, 115962502, 115962504, 115988606, 115992048, 115993013, 115993015.
  Feruloyl-CoA => 6-Hydroxyferuloyl-CoA. Feruloyl-CoA + 2-Oxoglutarate + Oxygen <=> 6-Hydroxyferuloyl-CoA + Succinate + CO2 (R11549, EC 1.14.11.61). Catalysed by feruloyl-CoA 6-hydroxylase: 115975208, 115975298, 115975380, 115975550, 115975625, 115975752, 115981013, 115981027, 115982079, 115994543.
  Scopoletin => Scopolin. UDP-glucose + Scopoletin <=> UDP + Scopolin (R03594, EC 2.4.1.128). Catalysed by scopoletin glucosyltransferase: 115966236, 115967403, 115967631, 115967729, 115967913, 115968897, 115969480, 115969524.
  Scopoletin => Fraxetin. Scopoletin + 2-Oxoglutarate + Oxygen <=> Fraxetin + Succinate + CO2 (R12222, EC 1.14.11.60). Catalysed by scopoletin 8-hydroxylase: 115984049, 115984050.
  Fraxetin => Sideretin. Fraxetin + [Reduced NADPH---hemoprotein reductase] + Oxygen <=> Sideretin + [Oxidized NADPH---hemoprotein reductase] + H2O (R12223, EC 1.14.14.164). Catalysed by fraxetin 5-hydroxylase: 115957904.
  3-Dehydroshikimate => 3,5-Dehydroshikimate. 3-Dehydroshikimate + NADP+ <=> 3,5-Dehydroshikimate + NADPH + H+ (R12885, EC 1.1.1.25). Catalysed by 3-dehydroquinate dehydratase / shikimate dehydrogenase: 115971204, 115979262, 115979263, 115981783, 115994495.
  Gallate => 1-O-Galloyl-beta-D-glucose. UDP-glucose + Gallate <=> UDP + 1-O-Galloyl-beta-D-glucose (R03297, EC 2.4.1.136). Catalysed by gallate 1-beta-glucosyltransferase: 115968507.
